Organism: Streptococcus thermophilus CBC-S77
Source: Streptococcus_thermophilus_CBC_S77_PGDB PathoLogic 1.0 (computationally predicted pathway/genome database)

Reaction steps:
1. a tetrahydrofolate + ATP + formate => an N10-formyltetrahydrofolate + ADP + phosphate (EC 6.3.4.3)
   enzyme: Formate--tetrahydrofolate ligase 1, encoded by fhs1 (NDNNOAAD_00108)
2. an N10-formyltetrahydrofolate + H+ <=> a 5,10-methenyltetrahydrofolate + H2O (EC 3.5.4.9)
   no enzyme is linked to this step in the database
3. a 5,10-methenyltetrahydrofolate + NADPH <=> a 5,10-methylenetetrahydrofolate + NADP+ (EC 1.5.1.5)
   no enzyme is linked to this step in the database

Genes (1): fhs1

This is the pathway formate assimilation into 5,10-methylenetetrahydrofolate

Identifier: PWY-1722
Pathway class: C1 Compound Utilization and Assimilation
Linked pathways: an N10-formyltetrahydrofolate -> 5-aminoimidazole ribonucleotide biosynthesis I; a 5,10-methylenetetrahydrofolate -> pyrimidine deoxyribonucleotides de novo biosynthesis I
Evidence: computational
